Pathway: Cortisol synthesis and secretion - Ursus arctos (brown bear)
KEGG pathway uah04927
Organism: Ursus arctos (brown bear) (Eukaryotes > Animals > Mammals > Carnivora)
Genes are placed on KEGG's reference pathway by orthology. The organism may not use every step.
Class: Organismal Systems > Endocrine system

## Interactions and regulation (reference wiring, genes placed by orthology)
  MC2R binds MRAP.
  POMC activates MC2R.
  MC2R activates GNAS/113258223 [GNAS].
  GNAS/113258223 [GNAS] activates ADCY1 group (ADCY1, ADCY2, ADCY3, ADCY4, ADCY5, ADCY6, ADCY7, ADCY8, ADCY9).
  ADCY1 group activates 3',5'-Cyclic AMP.
  3',5'-Cyclic AMP activates PRKACA/PRKACB.
  PRKACA/PRKACB inhibits KCNK2.
  PRKACA/PRKACB activates NR5A1, NR4A1, PBX1 and CREB1 group (CREB1, ATF2, ATF4, CREB3L3, CREB3L4, CREB3, CREB3L2, CREB3L1, CREB5, ATF6B).
  NR5A1 induces expression of 125281062 [CYP11B1]/125281076 [CYP11B1], 113251880 [CYP17A], STAR and NCEH1.
  KCNK2 indirectly activates CACNA1G/CACNA1H/CACNA1I.
  CREB1 group induces expression of STAR, 125281062 [CYP11B1]/125281076 [CYP11B1], 113251880 [CYP17A] and NCEH1.
  PBX1 induces expression of 125281062 [CYP11B1]/125281076 [CYP11B1], 113251880 [CYP17A], STAR and NCEH1.
  NR4A1 induces expression of 125281062 [CYP11B1]/125281076 [CYP11B1], 113251880 [CYP17A], STAR and NCEH1.
  AGT activates AGTR1.
  AGTR1 activates GNAQ/GNA11.
  GNAQ/GNA11 activates PLCB2 group (PLCB2, PLCB3, PLCB1, PLCB4).
  GNAQ/GNA11 indirectly inhibits KCNK2.
  PLCB2 group activates D-myo-Inositol 1,4,5-trisphosphate.
  D-myo-Inositol 1,4,5-trisphosphate activates ITPR1/ITPR2/ITPR3.
  NR0B1 inhibits NR5A1.
  Calcium cation inhibits KCNK2.

## Genes
  113244362: 3 beta-hydroxysteroid dehydrogenase/Delta 5-->4-isomerase [K00070; EC 1.1.1.145, 5.3.3.1]
  125281062: cytochrome P450 11B1, mitochondrial-like isoform X1 [K00497; EC 1.14.15.4]
  125281076: cytochrome P450 11B1, mitochondrial-like isoform X1 [K00497; EC 1.14.15.4]
  113240963: cholesterol side-chain cleavage enzyme, mitochondrial [K00498; EC 1.14.15.6]
  113251880: steroid 17-alpha-hydroxylase/17,20 lyase [K00512; EC 1.14.14.19, 1.14.14.32]
  113243763: steroid 21-hydroxylase [K00513; EC 1.14.14.16]
  AGTR1 (113254038): type-1 angiotensin II receptor [K04166]
  MC2R (113245896): adrenocorticotropic hormone receptor [K04200]
  PRKACA (113247197): cAMP-dependent protein kinase catalytic subunit alpha [K04345; EC 2.7.11.11]
  PRKACB (113254486): cAMP-dependent protein kinase catalytic subunit beta isoform X1 [K04345; EC 2.7.11.11]
  ATF4 (113241758): cyclic AMP-dependent transcription factor ATF-4 [K04374]
  ATF2 (113250749): cyclic AMP-dependent transcription factor ATF-2 isoform X1 [K04450]
  NR4A1 (113257593): nuclear receptor subfamily 4 group A member 1 [K04465]
  113258223: neuroendocrine secretory protein 55 [K04632]
  GNAS (113258768): LOW QUALITY PROTEIN: guanine nucleotide-binding protein G(s) subunit alpha isoforms XLas [K04632]
  GNAQ (113269831): guanine nucleotide-binding protein G(q) subunit alpha [K04634]
  GNA11 (113242780): guanine nucleotide-binding protein subunit alpha-11 [K04635]
  CACNA1C (113258052): voltage-dependent L-type calcium channel subunit alpha-1C isoform X1 [K04850]
  CACNA1D (113256986): voltage-dependent L-type calcium channel subunit alpha-1D isoform X1 [K04851]
  CACNA1F (113265950): voltage-dependent L-type calcium channel subunit alpha-1F isoform X1 [K04853]
  CACNA1G (113265629): voltage-dependent calcium channel T type alpha-1G [K04854]
  CACNA1H (113245079): voltage-dependent calcium channel T type alpha-1H [K04855]
  CACNA1I (113241573): voltage-dependent calcium channel T type alpha-1I [K04856]
  CACNA1S (113242563): voltage-dependent L-type calcium channel subunit alpha-1S isoform X1 [K04857]
  KCNA4 (113265083): potassium voltage-gated channel Shaker-related subfamily A member 4 [K04877]
  KCNK2 (113262981): potassium channel subfamily K member 2 [K04913]
  KCNK3 (113270882): potassium channel subfamily K member 3 [K04914]
  ITPR1 (113257114): inositol 1,4,5-trisphosphate receptor type 1 [K04958]
  ITPR2 (113257782): inositol 1,4,5-trisphosphate receptor type 2 isoform X1 [K04959]
  ITPR3 (113243814): inositol 1,4,5-trisphosphate receptor type 3 isoform X1 [K04960]
  POMC (113268582): pro-opiomelanocortin [K05228]
  PLCB2 (113242038): 1-phosphatidylinositol 4,5-bisphosphate phosphodiesterase beta-2 isoform X1 [K05858; EC 3.1.4.11]
  PLCB3 (113244175): 1-phosphatidylinositol 4,5-bisphosphate phosphodiesterase beta-3 [K05858; EC 3.1.4.11]
  PLCB1 (113258243): 1-phosphatidylinositol 4,5-bisphosphate phosphodiesterase beta-1 isoform X1 [K05858; EC 3.1.4.11]
  PLCB4 (113258346): 1-phosphatidylinositol 4,5-bisphosphate phosphodiesterase beta-4 [K05858; EC 3.1.4.11]
  CREB1 (113250525): cyclic AMP-responsive element-binding protein 1 isoform X1 [K05870]
  ADCY1 (113257705): adenylate cyclase type 1 [K08041; EC 4.6.1.1]
  ADCY2 (113260807): adenylate cyclase type 2 [K08042; EC 4.6.1.1]
  ADCY3 (113270586): adenylate cyclase type 3 [K08043; EC 4.6.1.1]
  ADCY4 (113246056): adenylate cyclase type 4 isoform X1 [K08044; EC 4.6.1.1]
  ADCY5 (113252326): adenylate cyclase type 5 [K08045; EC 4.6.1.1]
  ADCY6 (113257671): adenylate cyclase type 6 isoform X1 [K08046; EC 4.6.1.1]
  ADCY7 (113252223): adenylate cyclase type 7 isoform X1 [K08047; EC 4.6.1.1]
  ADCY8 (113252717): adenylate cyclase type 8 [K08048; EC 4.6.1.1]
  ADCY9 (113270857): adenylate cyclase type 9 [K08049; EC 4.6.1.1]
  NR5A1 (113266398): steroidogenic factor 1 [K08560]
  NR0B1 (113265744): nuclear receptor subfamily 0 group B member 1 [K08562]
  CREB5 (113262153): cyclic AMP-responsive element-binding protein 5 isoform X2 [K09047]
  CREB3L3 (113242823): cyclic AMP-responsive element-binding protein 3-like protein 3 isoform X2 [K09048]
  CREB3L4 (113245324): cyclic AMP-responsive element-binding protein 3-like protein 4 isoform X1 [K09048]
  CREB3 (113260470): cyclic AMP-responsive element-binding protein 3 [K09048]
  CREB3L2 (113264732): cyclic AMP-responsive element-binding protein 3-like protein 2 isoform X1 [K09048]
  CREB3L1 (113264990): cyclic AMP-responsive element-binding protein 3-like protein 1 [K09048]
  ATF6B (113243741): cyclic AMP-dependent transcription factor ATF-6 beta isoform X1 [K09049]
  PBX1 (113268685): pre-B-cell leukemia transcription factor 1 isoform X1 [K09355]
  AGT (113259044): angiotensinogen [K09821]
  LDLR (113243010): low-density lipoprotein receptor [K12473]
  SCARB1 (113266877): scavenger receptor class B member 1 isoform X3 [K13885]
  NCEH1 (113254997): neutral cholesterol ester hydrolase 1 [K14349; EC 3.1.1.-]
  ORAI1 (113266942): calcium release-activated calcium channel protein 1 [K16056]
  STAR (113262097): steroidogenic acute regulatory protein, mitochondrial [K16931]
  PDE8B (113255180): high affinity cAMP-specific and IBMX-insensitive 3',5'-cyclic phosphodiesterase 8B isoform X1 [K18437; EC 3.1.4.53]
  PDE8A (113263738): high affinity cAMP-specific and IBMX-insensitive 3',5'-cyclic phosphodiesterase 8A isoform X1 [K18437; EC 3.1.4.53]
  MRAP (113256840): melanocortin-2 receptor accessory protein [K22398]
  MRAP (130542627): melanocortin-2 receptor accessory protein [K22398]
